Photosynthesis > photophosphorylation > ATP synthase complex > membrane CF0 subcomplex > subunit a
Allium sativum, MapMan bin assignment (PLAZA 5.0)

Identifier: 1.1.9.1.1
Parent bin: Photosynthesis > photophosphorylation > ATP synthase complex > membrane CF0 subcomplex

Genes assigned to this bin (14):
Asa0G03181, Asa0G03731, Asa0G04825, Asa0G05480, Asa0G05488, Asa4G05096, Asa4G05325, Asa4G05329, Asa4G06521, Asa6G02646, Asa6G02974, Asa6G04145, Asa6G05310, Asa6G05312
